Lanosterol biosynthesis in Oreochromis niloticus

Class: Terpene metabolism. Proteins placed by automatic annotation (unreviewed entries).

Sub-pathway: lanosterol from farnesyl diphosphate
Step 1 of 3: squalene synthase (EC 2.5.1.21). Genes: fdft1 (A0A669F091)
  2 (2E,6E)-farnesyl diphosphate + NADPH + H(+) = squalene + 2 diphosphate + NADP(+) [RHEA:32295]
  2 (2E,6E)-farnesyl diphosphate + NADH + H(+) = squalene + 2 diphosphate + NAD(+) [RHEA:32299]
  presqualene diphosphate + NADH + H(+) = squalene + diphosphate + NAD(+) [RHEA:22228]
  2 (2E,6E)-farnesyl diphosphate = presqualene diphosphate + diphosphate [RHEA:22672]
  presqualene diphosphate + NADPH + H(+) = squalene + diphosphate + NADP(+) [RHEA:22232]
Step 1 of 3: squalene synthase (EC 2.5.1.21). Genes: fdft1 (A0A669BDV8)
  2 (2E,6E)-farnesyl diphosphate + NADH + H(+) = squalene + 2 diphosphate + NAD(+) [RHEA:32299]
  2 (2E,6E)-farnesyl diphosphate + NADPH + H(+) = squalene + 2 diphosphate + NADP(+) [RHEA:32295]
  presqualene diphosphate + NADH + H(+) = squalene + diphosphate + NAD(+) [RHEA:22228]
  presqualene diphosphate + NADPH + H(+) = squalene + diphosphate + NADP(+) [RHEA:22232]
  2 (2E,6E)-farnesyl diphosphate = presqualene diphosphate + diphosphate [RHEA:22672]
Step 1 of 3: squalene synthase (EC 2.5.1.21). Genes: fdft1 (I3K7E3)
  2 (2E,6E)-farnesyl diphosphate + NADH + H(+) = squalene + 2 diphosphate + NAD(+) [RHEA:32299]
  2 (2E,6E)-farnesyl diphosphate + NADPH + H(+) = squalene + 2 diphosphate + NADP(+) [RHEA:32295]
  presqualene diphosphate + NADH + H(+) = squalene + diphosphate + NAD(+) [RHEA:22228]
  2 (2E,6E)-farnesyl diphosphate = presqualene diphosphate + diphosphate [RHEA:22672]
  presqualene diphosphate + NADPH + H(+) = squalene + diphosphate + NADP(+) [RHEA:22232]
Step 2 of 3: squalene monooxygenase (EC 1.14.14.17). Genes: sqlea (I3IUB7)
  squalene + reduced [NADPH--hemoprotein reductase] + O2 = (S)-2,3-epoxysqualene + oxidized [NADPH--hemoprotein reductase] + H2O + H(+) [RHEA:25282]
